Organism: Eucalyptus grandis
Source: MapMan bin assignment (MapMan 3, Phytozome 201)

Genes assigned to this bin (1):
- LOC104437556 (NADP-dependent glyceraldehyde-3-phosphate dehydrogenase)

MapMan bin: glycolysis > cytosolic branch > non-phosphorylating glyceraldehyde 3-phosphate dehydrogenase (NPGAP-DH)
Identifier: 4.1.9
Parent bin: glycolysis > cytosolic branch
